UMP biosynthesis via de novo pathway in Pseudomonas frederiksbergensis

Class: Pyrimidine metabolism. Proteins placed by automatic annotation (unreviewed entries).

Sub-pathway: (S)-dihydroorotate from bicarbonate
Step 1 of 3: carbamoyl-phosphate synthase (glutamine-hydrolyzing) (EC 6.3.5.5); glutaminase (EC 3.5.1.2). Genes: carA (BLL42_09545, A0A1J0EJ77), carA (BK666_31440, A0A423JJ58)
  hydrogencarbonate + L-glutamine + 2 ATP + H2O = carbamoyl phosphate + L-glutamate + 2 ADP + phosphate + 2 H(+) [RHEA:18633]
  L-glutamine + H2O = L-glutamate + NH4(+) [RHEA:15889]
Step 1 of 3: carbamoyl-phosphate synthase (glutamine-hydrolyzing) (EC 6.3.5.5); carbamoyl-phosphate synthase (ammonia) (EC 6.3.4.16). Genes: carB (BLL42_09540, A0A1J0EIM6), carB (BK666_31435, A0A423JJ61)
  hydrogencarbonate + L-glutamine + 2 ATP + H2O = carbamoyl phosphate + L-glutamate + 2 ADP + phosphate + 2 H(+) [RHEA:18633]
  hydrogencarbonate + NH4(+) + 2 ATP = carbamoyl phosphate + 2 ADP + phosphate + 2 H(+) [RHEA:18029]
Step 2 of 3: aspartate carbamoyltransferase (EC 2.1.3.2). Genes: pyrB (BLL42_15680, A0A1J0ELW2), pyrB (BK666_26380, A0A423KPQ5)
  carbamoyl phosphate + L-aspartate = N-carbamoyl-L-aspartate + phosphate + H(+) [RHEA:20013]
Step 3 of 3: dihydroorotase (EC 3.5.2.3). Genes: pyrC (BLL42_19365, A0A1J0EPB4), pyrC (BK666_27475, A0A286MLS3)
  (S)-dihydroorotate + H2O = N-carbamoyl-L-aspartate + H(+) [RHEA:24296]

Sub-pathway: orotate from (S)-dihydroorotate (quinone route)
Step 1 of 1: dihydroorotate dehydrogenase (quinone) (EC 1.3.5.2). Genes: pyrD (BLL42_04655, A0A1J0EG73), pyrD (BK666_19180, A0A423JZ20)
  (S)-dihydroorotate + a quinone = orotate + a quinol [RHEA:30187]

Sub-pathway: UMP from orotate
Step 1 of 2: orotate phosphoribosyltransferase (EC 2.4.2.10). Genes: pyrE (BLL42_14630, A0A1J0ELW7), pyrE (BK666_29485, A0A423JMM4)
  orotidine 5'-phosphate + diphosphate = orotate + 5-phospho-alpha-D-ribose 1-diphosphate [RHEA:10380]
Step 2 of 2: orotidine-5'-phosphate decarboxylase (EC 4.1.1.23). Genes: pyrF (BLL42_05685, A0A1J0EGR9), pyrF (BK666_13040, A0A423K3Q0)
  orotidine 5'-phosphate + H(+) = UMP + CO2 [RHEA:11596]
